A KEGG organism pathway
Organism: Flaviflexus ciconiae (Prokaryotes > Bacteria > Actinomycetota > Flaviflexus)
Derived from the reference map by orthology, which does not show that the pathway is active here.

Reactions:
Thiamin monophosphate => Thiamin diphosphate. ATP + Thiamin monophosphate <=> ADP + Thiamin diphosphate (R00617, EC 2.7.4.16). Catalysed by thiamine-monophosphate kinase: thiL (EJ997_05140).
Thiamin monophosphate => Thiamine. Thiamin monophosphate + H2O <=> Thiamine + Orthophosphate (R02135, EC 3.1.3.100). Catalysed by ribosome biogenesis GTPase / thiamine phosphate phosphatase: rsgA (EJ997_07160).
Thiamin diphosphate => Thiamin monophosphate. Thiamin diphosphate + H2O <=> Thiamin monophosphate + Orthophosphate (R00615, EC 3.6.1.-). Catalysed by ribosome biogenesis GTPase / thiamine phosphate phosphatase: rsgA.
Thiamin diphosphate => Thiamin triphosphate. Thiamin diphosphate + ADP <=> Thiamin triphosphate + AMP (R11319, EC 2.7.4.3). Catalysed by adenylate kinase: EJ997_00905.
[Enzyme]-cysteine + L-Cysteine => [Enzyme]-S-sulfanylcysteine. [Enzyme]-cysteine + L-Cysteine <=> [Enzyme]-S-sulfanylcysteine + L-Alanine (R07460, EC 2.8.1.7). Catalysed by cysteine desulfurase: EJ997_06795.

This pathway is Thiamine metabolism - Flaviflexus ciconiae.
KEGG pathway flh00730
Class: Metabolism > Metabolism of cofactors and vitamins
